Pantothenate and CoA biosynthesis in Mycobacterium talmoniae
Subsystem of 1858794.9 (emmamglass/ProbioticsAndWomensHealth), a genome-scale metabolic model of Mycobacterium talmoniae. It holds 13 reactions and 26 genes.
The model file names no subsystems; reactions are grouped by the subsystem or pathway that their identifiers have in BiGG, VMH, KEGG or MetaCyc, so a group may be only a fragment of its pathway.
Identifiers like sdz:Asd1617_00381 are KEGG genes, often of other species, which seem to stand in for this genome's matching genes.

reaction | equation | compartment | EC | gene rule | PMID
rxn37906_c: (R)-Pantoate:NADP+ 2-oxidoreductase | Pantoate + NADP <=> 2-Dehydropantoate + NADPH + H+ | cytosol | 1.1.1.169 | sdz:Asd1617_00381 or scl:sce9123 or mkn:MKAN_26355 or mchi:AN480_23595 or mnv:MNVI_36400 or cphy:B5808_16910 | -
rxn30578_c: 3-CH3-2-OXOBUTANOATE-OH-CH3-XFER-RXN | H2O + 3-Methyl-2-oxobutanoate + 5-10-Methylenetetrahydrofolate <=> Tetrahydrofolate + 2-Dehydropantoate | cytosol | 2.1.2.11 | mnv:MNVI_44790 | -
rxn33164_c: Acetolactate Synthase | 2 Pyruvate + H+ => ALCTT + CO2 | cytosol | 2.2.1.6 | mfj:MFLOJ_41250 or mkn:MKAN_16720 or mhad:B586_18540 or mter:4434518_02671 or mxe:MYXE_39350 or mnv:MNVI_40670 or miz:BAB75_22890 or mter:4434518_02670 | -
rxn33637_c: 2,3-Dihydroxy-3-Methylbutanoate:Nadp+ Oxidoreductase (Isomerizing) | NADPH + H+ + ALCTT <=> 2,3-Dihydroxy-isovalerate + NADP | cytosol | 1.1.1.86 | mkn:MKAN_23535 | -
rxn32553_c: 2,3-Dihydroxy-3-methylbutanoate hydro-lyase | 2,3-Dihydroxy-isovalerate => H2O + 3-Methyl-2-oxobutanoate | cytosol | 4.2.1.9 | mcb:Mycch_0158 | -
rxn06023_c: CoA:apo-[acyl-carrier-protein] pantetheinephosphotransferase | apo-ACP + CoA <=> Adenosine 3-5-bisphosphate + ACP | cytosol | 2.7.8.-, 2.7.8.7 | mnv:MNVI_02350 or acad:UA74_21000 | -
rxn02128_c: ATP:pantothenate 4'-phosphotransferase | Pantetheine + ATP <=> Phosphopantetheine + ADP + H+ | cytosol | 2.7.1.33, 2.7.1.34 | mmal:CKJ54_02245 or mkr:MKOR_40300 | -
rxn32643_c: Pantetheine-Phosphate Adenylyltransferase | Phosphopantetheine + ATP => Dephospho-CoA + PPi | cytosol | 2.7.7.3 | rhoz:GXP67_34180 or mjd:JDM601_2668 | -
rxn33067_c: Dephospho-Coa Kinase | ATP + Dephospho-CoA => ADP + CoA + H+ | cytosol | 2.7.1.24 | mhib:MHIB_12530 | -
rxn12510_c: ATP:pantothenate 4'-phosphotransferase | PAN + ATP <=> ADP + H+ + 4-phosphopantothenate | cytosol | 2.7.1.33 | mmal:CKJ54_02245 or mkr:MKOR_40300 | -
rxn09177_c: (R)-4'-Phosphopantothenate:L-Cysteine Ligase | 4-phosphopantothenate + CTP + L-Cysteine => PPi + CMP + 2 H+ + (R)-4'-Phosphopantothenoyl-L-cysteine | cytosol | 6.3.2.5 | mnv:MNVI_36960 or nha:Nham_0051 | -
rxn02341_c: N-[(R)-4'-Phosphopantothenoyl]-L-cysteine carboxy-lyase | (R)-4'-Phosphopantothenoyl-L-cysteine + H+ => CO2 + Phosphopantetheine | cytosol | 4.1.1.36 | mnv:MNVI_36960 or nha:Nham_0051 | -
rxn03047_c: ATP:pantothenate 4'-phosphotransferase | N-Pantothenoylcysteine + ATP <=> ADP + H+ + (R)-4'-Phosphopantothenoyl-L-cysteine | cytosol | 2.7.1.33 | mmal:CKJ54_02245 or mkr:MKOR_40300 | -